Phosphatidylinositol phosphate biosynthesis in Streptomyces benahoarensis

Class: Phospholipid metabolism. Proteins placed by automatic annotation (unreviewed entries).

Member. Genes: FNZ23_20000 (A0A553Z499)
  1,2-di-(9Z-octadecenoyl)-sn-glycero-3-cytidine-5'-diphosphate + 1D-myo-inositol 3-phosphate = 1,2-di-(9Z-octadecenoyl)-sn-glycero-3-phospho-(1D-myo-inositol-3-phosphate) + CMP + H(+) [RHEA:61216]
  a CDP-1,2-diacyl-sn-glycerol + 1D-myo-inositol 3-phosphate = a 1,2-diacyl-sn-glycero-3-phospho-(1D-myo-inositol-3-phosphate) + CMP + H(+) [RHEA:60504]
